Organism: Lupinus albus
Source: MapMan bin assignment (PLAZA 5.0)

Genes assigned to this bin (3):
- Lalb_Chr08g0238701
- Lalb_Chr08g0238711
- Lalb_Chr08g0239061

MapMan bin: Cell cycle organisation > germline development > gamete fusion > gamete interaction factor (EC1)
Identifier: 13.7.2.4
Parent bin: Cell cycle organisation > germline development > gamete fusion
